# Starch and sucrose metabolism - Burkholderia plantarii ATCC 43733
KEGG pathway bpla00500
Organism: Burkholderia plantarii ATCC 43733 (Prokaryotes > Bacteria > Betaproteobacteria > Burkholderia)
Genes are placed on KEGG's reference pathway by orthology. The organism may not use every step.
Class: Metabolism > Carbohydrate metabolism

Glycogen biosynthesis, glucose-1P => glycogen/starch (module M00854, complete in this genome):
1) D-Glucose 1-phosphate => UDP-glucose. UTP + D-Glucose 1-phosphate <=> Diphosphate + UDP-glucose (R00289, EC 2.7.7.9). Catalysed by UTP--glucose-1-phosphate uridylyltransferase: bpln_1g15110, bpln_2g06930, bpln_2g18620.
2) UDP-glucose => Amylose. UDP-glucose + Amylose <=> UDP + Amylose (R00292, EC 2.4.1.11). Catalysed by glycogen synthase: bpln_2g03900.
3) From the substrate of step 1: D-Glucose 1-phosphate => ADP-glucose. Reaction R00948. No gene is listed for this step.
4) ADP-glucose => Amylose. ADP-glucose + Amylose <=> ADP + Amylose (R02421, EC 2.4.1.21). Catalysed by starch synthase: bpln_1g19240.
5) Amylose <=> Starch (R02110, EC 2.4.1.18). Catalysed by 1,4-alpha-glucan branching enzyme: bpln_2g09120.

Trehalose biosynthesis, D-glucose-1P => trehalose (module M00565, partly present):
1) D-Glucose 1-phosphate => ADP-glucose. Reaction R00948. No gene is listed for this step.
2) ADP-glucose => Amylose. Reaction R02421 (bpln_1g19240), as in step 4 of module M00854.
3) Amylose => Starch. Reaction R02110 (bpln_2g09120), as in step 5 of module M00854.
4) Starch => Maltodextrin. Starch + n H2O <=> (n+1) Maltodextrin (R11261, EC 3.2.1.68). Catalysed by isoamylase: bpln_2g09110, bpln_2g21040.
5) Maltodextrin <=> 1-alpha-D-[(1->4)-alpha-D-Glucosyl](n-1)-alpha-D-glucopyranoside (R01824, EC 5.4.99.15). Catalysed by (1->4)-alpha-D-glucan 1-alpha-D-glucosylmutase: bpln_2g09080.
6) 1-alpha-D-[(1->4)-alpha-D-Glucosyl](n-1)-alpha-D-glucopyranoside => alpha,alpha-Trehalose. 1-alpha-D-[(1->4)-alpha-D-Glucosyl](n-1)-alpha-D-glucopyranoside + H2O <=> alpha,alpha-Trehalose + Maltodextrin (R11256, EC 3.2.1.141). Catalysed by maltooligosyltrehalose trehalohydrolase: bpln_2g09100.

Further reactions:
* Starch => D-Glucose 1-phosphate. Starch + Orthophosphate <=> Amylose + D-Glucose 1-phosphate (R02111, EC 2.4.1.1). Catalysed by 4-alpha-glucanotransferase: bpln_2g09090.
* D-Glucose 1-phosphate <=> D-Glucose 6-phosphate (R08639, EC 5.4.2.2). Catalysed by phosphomannomutase / phosphoglucomutase: bpln_1g07270.
* D-Glucose 1-phosphate => CDP-glucose. CTP + D-Glucose 1-phosphate <=> Diphosphate + CDP-glucose (R00956, EC 2.7.7.33). Catalysed by glucose-1-phosphate cytidylyltransferase: bpln_1g18400.
* D-Glucose => D-Glucose 6-phosphate. ATP + D-Glucose <=> ADP + D-Glucose 6-phosphate (R00299, EC 2.7.1.2). Catalysed by glucokinase: bpln_1g07980.
* alpha,alpha-Trehalose => D-Glucose. alpha,alpha-Trehalose + H2O <=> 2 D-Glucose (R00010, EC 3.2.1.28). Catalysed by alpha,alpha-trehalase: bpln_2g24250.
* D-Glucose 6-phosphate <=> D-Fructose 6-phosphate (R00771, EC 5.3.1.9). Catalysed by glucose-6-phosphate isomerase: bpln_1g22490.
* UDP-glucose + D-Glucose 6-phosphate => alpha,alpha'-Trehalose 6-phosphate. UDP-glucose + alpha-D-Glucose 6-phosphate <=> UDP + alpha,alpha'-Trehalose 6-phosphate (R02737, EC 2.4.1.15). Catalysed by trehalose 6-phosphate synthase: bpln_1g09770, bpln_1g28220, bpln_2g23560, bpln_2g25000.
* alpha,alpha'-Trehalose 6-phosphate => alpha,alpha-Trehalose. alpha,alpha'-Trehalose 6-phosphate + H2O <=> alpha,alpha-Trehalose + Orthophosphate (R02778, EC 3.1.3.12). Catalysed by trehalose 6-phosphate phosphatase: bpln_1g09760.
* alpha-Maltose 1-phosphate => Amylose. alpha-Maltose 1-phosphate + Amylose(n) <=> Orthophosphate + Amylose(n+2) (R09994, EC 2.4.99.16). Catalysed by starch synthase (maltosyl-transferring): bpln_2g09140.
* Cellobiose => D-Glucose. Cellobiose + H2O <=> 2 D-Glucose (R00306, EC 3.2.1.21). Catalysed by beta-glucosidase: bpln_2g26540.
* Cellulose => Cellodextrin. Cellulose + H2O <=> Cellulose + Cellodextrin (R11307, EC 3.2.1.4). Catalysed by endoglucanase: bpln_2g20780.
* Cellodextrin => Cellobiose + D-Glucose. Cellodextrin + (n-2) H2O <=> (n-2) D-Glucose + Cellobiose (R02887, EC 3.2.1.21). Catalysed by beta-glucosidase: bpln_2g26540.
* Cellodextrin <=> Cellobiose (R11308, EC 3.2.1.4). Catalysed by endoglucanase: bpln_2g20780.
* Starch <=> Dextrin + Maltose (R02112, EC 3.2.1.1). Catalysed by maltose alpha-D-glucosyltransferase / alpha-amylase: bpln_2g09130.
* Maltose <=> alpha,alpha-Trehalose (R01557, EC 5.4.99.16). Catalysed by maltose alpha-D-glucosyltransferase / alpha-amylase: bpln_2g09130.
* Maltose => D-Glucose + Amylose. Amylose + n D-Glucose <=> n Maltose (R05196, EC 2.4.1.25). Catalysed by 4-alpha-glucanotransferase: bpln_2g09090.
* Maltodextrin => Maltose. Maltodextrin + H2O <=> Maltose (R11262, EC 3.2.1.1). Catalysed by maltose alpha-D-glucosyltransferase / alpha-amylase: bpln_2g09130.
* D-Fructose => D-Fructose 6-phosphate. ATP + D-Fructose <=> ADP + D-Fructose 6-phosphate (R00760, EC 2.7.1.4). Catalysed by fructokinase: bpln_1g29970, bpln_1g33470.
* UDP-glucose => Cellulose. UDP-glucose + Cellulose <=> UDP + Cellulose (R02889, EC 2.4.1.12). Catalysed by cellulose synthase (UDP-forming): bpln_2g28000.
* beta-D-Glucoside => D-Glucose. beta-D-Glucoside + H2O <=> D-Glucose + ROH (R03527, EC 3.2.1.21). Catalysed by beta-glucosidase: bpln_2g26540.

Modules complete in this genome:
* Glycogen biosynthesis, glucose-1P => glycogen/starch (M00854)
